Organism: Zoysia japonica ssp. nagirizaki
Source: MapMan bin assignment (PLAZA 5.0)

Genes assigned to this bin (1):
- Zjn_sc00129.1.g00500.1.am.mkhc

MapMan bin: Chromatin organisation > post-translational histone modification > histone lysine methylation > histone methylation reader activities > histone H3K9 methylation reader (AGDP1)
Identifier: 12.3.3.9.1
Parent bin: Chromatin organisation > post-translational histone modification > histone lysine methylation > histone methylation reader activities
